Pathway: O-Antigen nucleotide sugar biosynthesis - Croceicoccus naphthovorans
KEGG pathway cna00541
Organism: Croceicoccus naphthovorans (Prokaryotes > Bacteria > Alphaproteobacteria > Croceicoccus)
Projected from a reference pathway through KEGG orthologs, so not all of it need apply to this organism.
Only part of this genome's gene assignments is listed here.
Class: Metabolism > Glycan biosynthesis and metabolism

[dTDP-L-Rha biosynthesis, Glc-1P => dTDP-L-Rha (module M00793, complete in this genome)]
(1) D-Glucose 1-phosphate => dTDP-glucose. dTTP + D-Glucose 1-phosphate <=> Diphosphate + dTDP-glucose (R02328, EC 2.7.7.24). Catalysed by glucose-1-phosphate thymidylyltransferase: AB433_09515.
(2) dTDP-glucose => dTDP-4-oxo-6-deoxy-D-glucose. dTDP-glucose <=> dTDP-4-oxo-6-deoxy-D-glucose + H2O (R06513, EC 4.2.1.46). Catalysed by dTDP-glucose 4,6-dehydratase: AB433_09500.
(3) dTDP-4-oxo-6-deoxy-D-glucose <=> dTDP-4-dehydro-beta-L-rhamnose (R06514, EC 5.1.3.13). Catalysed by dTDP-4-dehydrorhamnose 3,5-epimerase: AB433_09510.
(4) dTDP-4-dehydro-beta-L-rhamnose => dTDP-L-rhamnose. dTDP-L-rhamnose + NADP+ <=> dTDP-4-dehydro-beta-L-rhamnose + NADPH + H+ (R02777, EC 1.1.1.133). Catalysed by dTDP-4-dehydrorhamnose reductase: AB433_09505.

[GDP-L-Fuc biosynthesis, GDP-Man => GDP-L-Fuc (module M01016, complete in this genome)]
(1) GDP-mannose => GDP-4-dehydro-6-deoxy-D-mannose. GDP-mannose <=> GDP-4-dehydro-6-deoxy-D-mannose + H2O (R00888, EC 4.2.1.47). Catalysed by GDPmannose 4,6-dehydratase: AB433_15075.
(2) GDP-4-dehydro-6-deoxy-D-mannose => GDP-L-fucose. GDP-L-fucose + NADP+ <=> GDP-4-dehydro-6-deoxy-D-mannose + NADPH + H+ (R05692, EC 1.1.1.271). Catalysed by GDP-L-fucose synthase: AB433_15070, AB433_17000.

[Further reactions]
- UDP-glucose => UDP-glucuronate. UDP-glucose + H2O + 2 NAD+ <=> UDP-glucuronate + 2 NADH + 2 H+ (R00286, EC 1.1.1.22). Catalysed by UDPglucose 6-dehydrogenase: AB433_14005.
- UDP-N-acetyl-alpha-D-glucosamine <=> UDP-N-acetyl-D-mannosamine (R00420, EC 5.1.3.14). Catalysed by UDP-N-acetylglucosamine 2-epimerase (non-hydrolysing): AB433_16490.
- D-Mannose 1-phosphate <=> GDP-mannose. GTP + D-Mannose 1-phosphate <=> Diphosphate + GDP-mannose (R00885, EC 2.7.7.13). Catalysed by mannose-1-phosphate guanylyltransferase: AB433_05395.
- D-Glucose 1-phosphate <=> UDP-glucose. UTP + D-Glucose 1-phosphate <=> Diphosphate + UDP-glucose (R00289, EC 2.7.7.9). Catalysed by UTP--glucose-1-phosphate uridylyltransferase: AB433_00290.
- N-Acetyl-alpha-D-glucosamine 1-phosphate => UDP-N-acetyl-alpha-D-glucosamine. UTP + N-Acetyl-alpha-D-glucosamine 1-phosphate <=> Diphosphate + UDP-N-acetyl-alpha-D-glucosamine (R00416, EC 2.7.7.23). Catalysed by bifunctional UDP-N-acetylglucosamine pyrophosphorylase / glucosamine-1-phosphate N-acetyltransferase: glmU (AB433_03140).

[Modules complete in this genome]
- dTDP-L-Rha biosynthesis, Glc-1P => dTDP-L-Rha (M00793)
- GDP-L-Fuc biosynthesis, GDP-Man => GDP-L-Fuc (M01016)
